Organism: Pseudonocardia hydrocarbonoxydans. Proteins placed by automatic annotation (unreviewed entries).

Other members. Genes: acuC (PHY01_20290, A0A4Y3WQV7)

Pathway: acetoin degradation (ketone degradation) in Pseudonocardia hydrocarbonoxydans.
